Biotin biosynthesis in Hahella chejuensis KCTC 2396

Genome GCF_000012985.1 (Gammaproteobacteria); 7 of 8 orthologous groups present.

- UbiE, Ubiquinone/menaquinone biosynthesis C-methylase UbiE/MenG (COG2226): HCH_RS00900 (WP_011394190.1, 189 aa), HCH_RS04880 (WP_011395037.1, 249 aa), HCH_RS05050 (WP_011395073.1, 244 aa), HCH_RS10330 (WP_011396159.1, 231 aa), HCH_RS10850 (WP_011396272.1, 250 aa), HCH_RS11435 (WP_011396397.1, 259 aa), HCH_RS12735 (WP_011396671.1, 248 aa), HCH_RS13460 (WP_011396826.1, 347 aa), HCH_RS15680 (WP_011397303.1, 1908 aa), HCH_RS16405 (WP_011397466.1, 276 aa), HCH_RS21675 (WP_011398589.1, 286 aa), HCH_RS22815 (WP_011398825.1, 228 aa), HCH_RS24100 (WP_011399101.1, 279 aa), HCH_RS28685 (WP_011400059.1, 197 aa), HCH_RS31065 (WP_011400553.1, 206 aa), HCH_RS32255 (WP_011396269.1, 286 aa), HCH_RS32340 (WP_011396803.1, 1957 aa), HCH_RS32820 (WP_011400280.1, 191 aa)
- CypX, Cytochrome P450 (COG2124; EC 1.14.14.46): HCH_RS16140 (WP_011397408.1, 360 aa), HCH_RS16145 (WP_041598712.1, 367 aa)
- BioF, 7-keto-8-aminopelargonate synthetase (COG0156; EC 2.3.1.47): HCH_RS07400 (WP_011395561.1, 400 aa), HCH_RS14110 (WP_011396967.1, 474 aa), HCH_RS24110 (WP_011399103.1, 396 aa), HCH_RS27130 (WP_011399739.1, 737 aa)
- BioA, Adenosylmethionine-8-amino-7-oxononanoate aminotransferase (COG0161; EC 2.6.1.62): HCH_RS06905 (WP_011395460.1, 450 aa)
- BioD, Dethiobiotin synthetase (COG0132; EC 6.3.3.3): HCH_RS24095 (WP_011399100.1, 229 aa)
- BioB, Biotin synthase (COG0502; EC 2.8.1.6): HCH_RS24115 (WP_011399104.1, 354 aa)
- BirA2, Biotin-protein ligase (COG0340; EC 6.3.4.15): HCH_RS28070 (WP_041598981.1, 325 aa)
Not found in this genome: BioW (COG1424)
